# RNA biosynthesis > RNA polymerase III-dependent transcription > TFIIIf transcription factor heterodimer > small subunit

Organism: Coffea canephora
Source: MapMan bin assignment (PLAZA 5.0)

Genes assigned to this bin (1):
- Cc07_g09240

Identifier: 15.4.6.1
Parent bin: RNA biosynthesis > RNA polymerase III-dependent transcription > TFIIIf transcription factor heterodimer
